AGORA2 Succinivibrio dextrinosolvens H5: Pyruvate metabolism
Organism: Succinivibrio dextrinosolvens H5
13 reactions and 26 genes.

- Acetate + ATP <-> Acetyl phosphate + ADP in the cytosol. acetate kinase (EC 2.7.2.1), encoded by g.244674.CDS.2067.
- Acetyl-CoA + hydrogenphosphate <-> Acetyl phosphate + Coenzyme A in the cytosol. phosphotransacetylase (EC 2.3.1.8), encoded by g.244674.CDS.640.
- D-Glyceraldehyde + proton + Nicotinamide adenine dinucleotide - reduced <-> Glycerol + Nicotinamide adenine dinucleotide in the cytosol. alcohol dehydrogenase (glycerol) (EC 1.1.1.1), encoded by g.244674.CDS.1033 or g.244674.CDS.487.
- butanol + Nicotinamide adenine dinucleotide <-> Butanal + proton + Nicotinamide adenine dinucleotide - reduced in the cytosol. alcohol dehydrogenase (butanol) (EC 1.1.1.-), encoded by unknown gene and (g.244674.CDS.650 or g.244674.CDS.1666 or g.244674.CDS.1662 or g.244674.CDS.615 or g.244674.CDS.362 or g.244674.CDS.790 or g.244674.CDS.698).
- glycerone + Phosphoenolpyruvate -> Dihydroxyacetone phosphate + Pyruvate in the cytosol. Dihydroxyacetone phosphotransferase (EC 2.7.1.121), encoded by g.244674.CDS.1561 or g.244674.CDS.1561.
- D-lactate + Nicotinamide adenine dinucleotide <-> proton + Nicotinamide adenine dinucleotide - reduced + Pyruvate in the cytosol. D-Lactate Dehydrogenase (EC 1.1.1.28), encoded by g.244674.CDS.621 or g.244674.CDS.621.
- Coenzyme A + Pyruvate -> Acetyl-CoA + Formate in the cytosol. pyruvate formate lyase (EC 2.3.1.54), encoded by g.244674.CDS.1520 or g.244674.CDS.1433.
- Acetyl-CoA + Carboxybiotin-carboxyl-carrier protein -> Holocarboxylase (biotin covalent bound to Lys residue of apoC) + Malonyl-CoA in the cytosol. Acetyl-CoA:carbon-dioxide ligase (ADP-forming) (EC 6.4.1.2), encoded by g.244674.CDS.163 and g.244674.CDS.812.
- Acetyl-CoA + Carbon dioxide + Reduced ferredoxin <-> Coenzyme A + Oxidized ferredoxin + proton + Pyruvate in the cytosol. Pyruvate-flavodoxin oxidoreductase (EC 1.2.7.-) (EC 1.2.7.1), encoded by (g.244674.CDS.1425 or g.244674.CDS.1255) or (g.244674.CDS.1420 or g.244674.CDS.1048) or (g.244674.CDS.1694 or g.244674.CDS.1394) or g.244674.CDS.1575.
- Water + (R)-S-lactoylglutathionate(1-) -> Reduced glutathione + proton + D-lactate in the cytosol. Hydroxyacylglutathione Hydrolase (EC 3.1.2.6), encoded by g.244674.CDS.2137.
- 2 Ferricytochrome c + D-lactate -> 2 Ferrocytochrome C + 2 proton + Pyruvate in the cytosol. D-Lactate dehydrogenase irreversible (EC 1.1.2.4, 1.1.2.5), encoded by g.244674.CDS.621.
- D-lactate + Ubiquinone-8 -> Pyruvate + Ubiquinol-8 in the cytosol. D-lactate dehydrogenase (EC 1.1.2.4), encoded by g.244674.CDS.621.
- L-malate + Nicotinamide adenine dinucleotide phosphate -> Carbon dioxide + Nicotinamide adenine dinucleotide phosphate - reduced + Pyruvate in the cytosol. Malic Enzyme (NADP) (EC 1.1.1.40), encoded by g.244674.CDS.342.

Genes: g.244674.CDS.163, g.244674.CDS.812, g.244674.CDS.2067, g.244674.CDS.1033, g.244674.CDS.487, g.244674.CDS.650, g.244674.CDS.1666, g.244674.CDS.1662, g.244674.CDS.615, g.244674.CDS.362, g.244674.CDS.790, g.244674.CDS.698, g.244674.CDS.1561, g.244674.CDS.621, g.244674.CDS.2137, g.244674.CDS.342, g.244674.CDS.1520, g.244674.CDS.1433, g.244674.CDS.1425, g.244674.CDS.1255, g.244674.CDS.1420, g.244674.CDS.1048, g.244674.CDS.1694, g.244674.CDS.1394, g.244674.CDS.1575, g.244674.CDS.640